Prephenate biosynthesis in Leptospira johnsonii

Class: Metabolic intermediate biosynthesis. Proteins placed by automatic annotation (unreviewed entries).

Sub-pathway: prephenate from chorismate
Step 1 of 1: chorismate mutase (EC 5.4.99.5); prephenate dehydratase (EC 4.2.1.51). Genes: pheA (LPTSP1_11920, A0A2P2D0M9)
  chorismate = prephenate [RHEA:13897]
  prephenate + H(+) = 3-phenylpyruvate + CO2 + H2O [RHEA:21648]
